# Ubiquinone and other terpenoid-quinone biosynthesis - Saccharolobus islandicus REY15A
KEGG pathway sir00130
Organism: Saccharolobus islandicus REY15A (Prokaryotes > Archaea > Thermoproteota > Saccharolobus)
Genes are placed on KEGG's reference pathway by orthology. The organism may not use every step.
Class: Metabolism > Metabolism of cofactors and vitamins

Ubiquinone (UQ), also called coenzyme Q, and plastoquinone (PQ) are electron carriers in oxidative phosphorylation and photosynthesis, respectively. The quinoid nucleus of ubiquinone is derived from the shikimate pathway; 4-hydroxybenzoate is directly formed from chorismate in bacteria, while it can be formed from either chorismate or tyrosine in yeast. The following biosynthesis of terpenoid moiety involves reactions of prenylation, decarboxylation, and three hydroxylations alternating with three methylations. The order of these reactions are somewhat different between bacteria and yeast. Phylloquinone (vitamin K1), menaquinone (vitamin K2), and tocopherol (vitamin E) are fat-soluble vitamins. Phylloquinone is a compound present in all photosynthetic plants serving as a cofactor for photosystem I-mediated electron transport. Menaquinone is an obligatory component of the electron-transfer pathway in bacteria.

[Reactions]
  4-Hydroxybenzoate + all-trans-Polyprenyl diphosphate => 4-Hydroxy-3-polyprenylbenzoate. all-trans-Polyprenyl diphosphate + 4-Hydroxybenzoate <=> 4-Hydroxy-3-polyprenylbenzoate + Diphosphate (R05000, EC 2.5.1.39). Catalysed by 4-hydroxybenzoate polyprenyltransferase: SiRe_1873.
  2-Methoxy-6-all-trans-polyprenyl-1,4-benzoquinol => 5-Methoxy-2-methyl-3-(all-trans-polyprenyl)benzene-1,4-diol. S-Adenosyl-L-methionine + 2-Methoxy-6-all-trans-polyprenyl-1,4-benzoquinol <=> S-Adenosyl-L-homocysteine + 5-Methoxy-2-methyl-3-(all-trans-polyprenyl)benzene-1,4-diol (R09737, EC 2.1.1.201). Catalysed by demethylmenaquinone methyltransferase / 2-methoxy-6-polyprenyl-1,4-benzoquinol methylase: SiRe_0648.
  Demethylmenaquinol => Menaquinol. Demethylmenaquinol + S-Adenosyl-L-methionine <=> Menaquinol + S-Adenosyl-L-homocysteine (R09736, EC 2.1.1.163). Catalysed by demethylmenaquinone methyltransferase / 2-methoxy-6-polyprenyl-1,4-benzoquinol methylase: SiRe_0648.
  4-Hydroxy-3-polyprenylbenzoate => 2-Polyprenylphenol. 2-Polyprenylphenol + CO2 <=> 4-Hydroxy-3-polyprenylbenzoate (R04985, EC 4.1.1.98). Catalysed by 4-hydroxy-3-polyprenylbenzoate decarboxylase: SiRe_1202; flavin prenyltransferase: SiRe_1565.
  Phylloquinone => Phylloquinol. Phylloquinone + NADH + H+ <=> Phylloquinol + NAD+ (R03816, EC 1.6.5.2). Catalysed by NAD(P)H dehydrogenase (quinone): SiRe_2094.
  Menaquinone => Menaquinol. Menaquinone + H+ + NADH <=> Menaquinol + NAD+ (R02964, EC 1.6.5.2). Catalysed by NAD(P)H dehydrogenase (quinone): SiRe_2094.
  2-Polyprenyl-6-methoxy-1,4-benzoquinone + S-Adenosyl-L-methionine <=> 2-Polyprenyl-3-methyl-6-methoxy-1,4-benzoquinone + S-Adenosyl-L-homocysteine (R08774). Catalysed by demethylmenaquinone methyltransferase / 2-methoxy-6-polyprenyl-1,4-benzoquinol methylase: SiRe_0648.

[Compounds on the reference map, across all species]
L-Tyrosine; 4-Hydroxybenzoate; p-Coumaroyl-CoA; Chorismate; Geranyl diphosphate; Geranylgeranyl diphosphate; Ubiquinol; Ubiquinone; trans-Cinnamate; Homogentisate; 4-Coumarate; Menaquinone; Isochorismate; 3-(4-Hydroxyphenyl)pyruvate; Phylloquinone; alpha-Tocopherol; gamma-Tocopherol; 2-Succinylbenzoate; 4-Hydroxybenzoyl-CoA; 2-Succinylbenzoyl-CoA; Phylloquinol; 1,4-Dihydroxy-2-naphthoate; (R)-3-(4-Hydroxyphenyl)lactate; 4-(beta-D-Glucosyloxy)benzoate; all-trans-Nonaprenyl diphosphate; Phytyl diphosphate; 2-Polyprenylphenol; (1R,6R)-6-Hydroxy-2-succinylcyclohexa-2,4-diene-1-carboxylate; Menaquinol; all-trans-Polyprenyl diphosphate; 4-Hydroxy-3-polyprenylbenzoate; Vitamin K1 epoxide; Spirodilactone; Geranylhydroquinone; 2-Phytyl-1,4-naphthoquinone; delta-Tocopherol; beta-Tocopherol; alpha-Tocotrienol; beta-Tocotrienol; gamma-Tocotrienol; delta-Tocotrienol; 1,4-Dihydroxy-2-naphthoyl-CoA; 2-Methyl-6-phytylquinol; 2,3-Dimethyl-5-phytylquinol; 2-Succinyl-5-enolpyruvyl-6-hydroxy-3-cyclohexene-1-carboxylate; Plastoquinol-9; Futalosine; Dehypoxanthine futalosine; Cyclic dehypoxanthine futalosine; 1,4-Dihydroxy-6-naphthoate; Shikonin; 2-Polyprenyl-6-hydroxyphenol; 2-Polyprenyl-6-methoxyphenol; 3,4-Dihydroxy-5-polyprenylbenzoate; 3-Methoxy-4-hydroxy-5-polyprenylbenzoate; 2-Polyprenyl-3-methyl-6-methoxy-1,4-benzoquinone; 2-Polyprenyl-3-methyl-5-hydroxy-6-methoxy-1,4-benzoquinone; 2-Methyl-6-solanyl-1,4-benzoquinol; Geranyl-hydroxybenzoate; 3''-Hydroxy-geranylhydroquinone; Deoxyshikonin; Dihydroechinofuran; Dihydroshikonofuran; Demethylmenaquinol; 2-Methoxy-6-all-trans-polyprenyl-1,4-benzoquinol; 5-Methoxy-2-methyl-3-(all-trans-polyprenyl)benzene-1,4-diol; 2,3-Epoxymenaquinone; 6-Geranylgeranyl-2-methylbenzene-1,4-diol; 6-Geranylgeranyl-2,3-dimethylbenzene-1,4-diol; 3-[(1-Carboxyvinyl)oxy]benzoate; 6-Amino-6-deoxyfutalosine; Demethylphylloquinol; 3-Demethylubiquinol; 2-Carboxy-1,4-naphthoquinone

[Related pathways]
  Oxidative phosphorylation; Phenylalanine, tyrosine and tryptophan biosynthesis; Terpenoid backbone biosynthesis
